DTDP-L-rhamnose biosynthesis in Streptomyces roseochromogenus subsp. oscitans DS 12.976

Class: Carbohydrate biosynthesis. Proteins placed by automatic annotation (unreviewed entries).

Member: dTDP-4-dehydrorhamnose 3,5-epimerase (EC 5.1.3.13). Genes: M878_05445 (V6KTI1)
  dTDP-4-dehydro-6-deoxy-alpha-D-glucose = dTDP-4-dehydro-beta-L-rhamnose [RHEA:16969]
Other members. Genes: M878_05465 (V6L2Q0)
